A KEGG organism pathway
Organism: Halopseudomonas maritima (Prokaryotes > Bacteria > other Gammaproteobacteria > Halopseudomonas)
Projected from a reference pathway through KEGG orthologs, so not all of it need apply to this organism.

[Reaction sequence 1 (genes listed for only part of it)]
1) D-Glyceraldehyde 3-phosphate + Pyruvate <=> 1-Deoxy-D-xylulose 5-phosphate. Pyruvate + D-Glyceraldehyde 3-phosphate <=> 1-Deoxy-D-xylulose 5-phosphate + CO2 (R05636, EC 2.2.1.7). Catalysed by 1-deoxy-D-xylulose-5-phosphate synthase: dxs (HV822_06695).
2) 1-Deoxy-D-xylulose 5-phosphate => 2-C-Methyl-D-erythritol 4-phosphate. 2-C-Methyl-D-erythritol 4-phosphate + NADP+ <=> 1-Deoxy-D-xylulose 5-phosphate + NADPH + H+ (R05688, EC 1.1.1.267). Catalysed by 1-deoxy-D-xylulose-5-phosphate reductoisomerase: ispC (HV822_13540).
3) 2-C-Methyl-D-erythritol 4-phosphate => 4-(Cytidine 5'-diphospho)-2-C-methyl-D-erythritol. 2-C-Methyl-D-erythritol 4-phosphate + CTP <=> 4-(Cytidine 5'-diphospho)-2-C-methyl-D-erythritol + Diphosphate (R05633, EC 2.7.7.60). Catalysed by 2-C-methyl-D-erythritol 4-phosphate cytidylyltransferase: ispD (HV822_13620).
4) 4-(Cytidine 5'-diphospho)-2-C-methyl-D-erythritol => 2-Phospho-4-(cytidine 5'-diphospho)-2-C-methyl-D-erythritol. 4-(Cytidine 5'-diphospho)-2-C-methyl-D-erythritol + ATP <=> 2-Phospho-4-(cytidine 5'-diphospho)-2-C-methyl-D-erythritol + ADP (R05634, EC 2.7.1.148). Catalysed by 4-diphosphocytidyl-2-C-methyl-D-erythritol kinase: ispE (HV822_12185).
5) 2-Phospho-4-(cytidine 5'-diphospho)-2-C-methyl-D-erythritol => 2-C-Methyl-D-erythritol 2,4-cyclodiphosphate. 2-Phospho-4-(cytidine 5'-diphospho)-2-C-methyl-D-erythritol <=> 2-C-Methyl-D-erythritol 2,4-cyclodiphosphate + CMP (R05637, EC 4.6.1.12). Catalysed by 2-C-methyl-D-erythritol 2,4-cyclodiphosphate synthase: ispF (HV822_14900).
6) 2-C-Methyl-D-erythritol 2,4-cyclodiphosphate => 1-Hydroxy-2-methyl-2-butenyl 4-diphosphate. 2-C-Methyl-D-erythritol 2,4-cyclodiphosphate + 2 Reduced ferredoxin <=> 1-Hydroxy-2-methyl-2-butenyl 4-diphosphate + H2O + 2 Oxidized ferredoxin (R08689, EC 1.17.7.1). Catalysed by (E)-4-hydroxy-3-methylbut-2-enyl-diphosphate synthase: ispG (HV822_05070). Alternatively: 1-Hydroxy-2-methyl-2-butenyl 4-diphosphate + H2O + Oxidized flavodoxin <=> 2-C-Methyl-D-erythritol 2,4-cyclodiphosphate + Reduced flavodoxin (R10859, EC 1.17.7.3). Catalysed by (E)-4-hydroxy-3-methylbut-2-enyl-diphosphate synthase: ispG.
7) 1-Hydroxy-2-methyl-2-butenyl 4-diphosphate => Isopentenyl diphosphate. 1-Hydroxy-2-methyl-2-butenyl 4-diphosphate + 2 Reduced ferredoxin + 2 H+ <=> Isopentenyl diphosphate + 2 Oxidized ferredoxin + H2O (R05884, EC 1.17.7.4). Catalysed by 4-hydroxy-3-methylbut-2-en-1-yl diphosphate reductase: ispH (HV822_04585).
8) Isopentenyl diphosphate <=> Dimethylallyl diphosphate. Reaction R01123. No gene is listed for this step.

[Reaction sequence 2]
1) Dimethylallyl diphosphate + Isopentenyl diphosphate => Geranyl diphosphate. Dimethylallyl diphosphate + Isopentenyl diphosphate <=> Diphosphate + Geranyl diphosphate (R01658, EC 2.5.1.1). Catalysed by geranylgeranyl diphosphate synthase, type II: HV822_06690.
2) Geranyl diphosphate + Isopentenyl diphosphate => trans,trans-Farnesyl diphosphate. Geranyl diphosphate + Isopentenyl diphosphate <=> Diphosphate + trans,trans-Farnesyl diphosphate (R02003, EC 2.5.1.10). Catalysed by geranylgeranyl diphosphate synthase, type II: HV822_06690.
3) trans,trans-Farnesyl diphosphate + Isopentenyl diphosphate => Geranylgeranyl diphosphate. trans,trans-Farnesyl diphosphate + Isopentenyl diphosphate <=> Diphosphate + Geranylgeranyl diphosphate (R02061, EC 2.5.1.29). Catalysed by geranylgeranyl diphosphate synthase, type II: HV822_06690.

[Further reactions]
- Acetyl-CoA <=> Acetoacetyl-CoA. 2 Acetyl-CoA <=> CoA + Acetoacetyl-CoA (R00238, EC 2.3.1.16, 2.3.1.9). Catalysed by acetyl-CoA C-acetyltransferase: HV822_05260, HV822_11745, HV822_15420, HV822_17670.
- trans-Anhydromevalonate 5-phosphate => Isopentenyl phosphate. trans-Anhydromevalonate 5-phosphate <=> Isopentenyl phosphate + CO2 (R12895, EC 4.1.1.126). Catalysed by flavin prenyltransferase: HV822_14120.
- 1-Hydroxy-2-methyl-2-butenyl 4-diphosphate => Dimethylallyl diphosphate. Dimethylallyl diphosphate + 2 Oxidized ferredoxin + H2O <=> 1-Hydroxy-2-methyl-2-butenyl 4-diphosphate + 2 Reduced ferredoxin + 2 H+ (R08210, EC 1.17.7.4). Catalysed by 4-hydroxy-3-methylbut-2-en-1-yl diphosphate reductase: ispH.
- trans,trans-Farnesyl diphosphate => di-trans,poly-cis-Undecaprenyl diphosphate. trans,trans-Farnesyl diphosphate + 8 Isopentenyl diphosphate <=> di-trans,poly-cis-Undecaprenyl diphosphate + 8 Diphosphate (R06447, EC 2.5.1.31). Catalysed by undecaprenyl diphosphate synthase: uppS (HV822_13530).
- trans,trans-Farnesyl diphosphate => all-trans-Octaprenyl diphosphate. trans,trans-Farnesyl diphosphate + 5 Isopentenyl diphosphate <=> all-trans-Octaprenyl diphosphate + 5 Diphosphate (R09248, EC 2.5.1.90). Catalysed by octaprenyl-diphosphate synthase: ispB (HV822_04640).

Name of this pathway: Terpenoid backbone biosynthesis - Halopseudomonas maritima
KEGG pathway harr00900
Class: Metabolism > Metabolism of terpenoids and polyketides
